Amino acid metabolism > biosynthesis > glutamate family > glutamate-derived amino acids > arginine > argininosuccinate synthetase
Brachypodium distachyon, MapMan bin assignment (PLAZA 5.0)

Identifier: 4.1.1.1.2.3
Parent bin: Amino acid metabolism > biosynthesis > glutamate family > glutamate-derived amino acids > arginine

Genes assigned to this bin (1):
- LOC100844015 (argininosuccinate synthase, chloroplastic)
